Organism: Populus trichocarpa
Source: MapMan bin assignment (PLAZA 5.0)

Genes assigned to this bin (2):
- LOC127905046 (DNA topoisomerase 6 subunit B-like)
- LOC18097264 (DNA topoisomerase 6 subunit B)

MapMan bin: Cell cycle organisation > DNA replication > endoreduplication > somatic DNA topoisomerase VI complex > subunit TOP6B
Identifier: 13.2.6.1.2
Parent bin: Cell cycle organisation > DNA replication > endoreduplication > somatic DNA topoisomerase VI complex
